Selenocysteinyl-tRNA(Sec) biosynthesis in Candidatus Kryptobacter tengchongensis

Class: Aminoacyl-tRNA biosynthesis. Proteins placed by automatic annotation (unreviewed entries).

Sub-pathway: L-seryl-tRNA(Sec) from L-serine and tRNA(Sec)
Step 1 of 1: serine--tRNA ligase (EC 6.1.1.11). Genes: serS (JGI24_00047, A0A656D2D8)
  tRNA(Ser) + L-serine + ATP = L-seryl-tRNA(Ser) + AMP + diphosphate + H(+) [RHEA:12292]
  tRNA(Sec) + L-serine + ATP = L-seryl-tRNA(Sec) + AMP + diphosphate + H(+) [RHEA:42580]
